One subsystem of EMBL GEMs Mycobacterium aurum, a genome-scale metabolic model of Mycobacterium aurum: 8 reactions and 8 genes.
The model file names no subsystems; reactions are grouped by the subsystem or pathway that their identifiers have in BiGG, VMH, KEGG or MetaCyc, so a group may be only a fragment of its pathway.

reaction | equation | compartment | EC | gene rule | PMID
Beta-D-Glucose-6-phosphate NADP+ 1-oxoreductase | NADP+ + Beta D glucose 6 phosphate -> 6-phospho-D-glucono-1,5-lactone + H+ + NADPH | cytosol | 1.1.1.49 | WP_087032997.1 | -
Glucose 6-phosphate dehydrogenase | D-Glucose 6-phosphate + NADP+ <-> 6-phospho-D-glucono-1,5-lactone + H+ + NADPH | cytosol | 1.1.1.49 | WP_087022959.1 or WP_087032997.1 | -
6-phosphogluconolactonase | 6-phospho-D-glucono-1,5-lactone + H2O -> 6-Phospho-D-gluconate + H+ | cytosol | 3.1.1.31 | WP_087022955.1 | -
Phosphogluconate dehydrogenase | 6-Phospho-D-gluconate + NADP+ -> CO2 + NADPH + D-Ribulose 5-phosphate | cytosol | 1.1.1.44 | WP_087023995.1 or WP_087028627.1 | -
Ribulose 5-phosphate 3-epimerase | D-Ribulose 5-phosphate <-> D-Xylulose 5-phosphate | cytosol | 5.1.3.1 | WP_087022910.1 | -
Transketolase | Alpha-D-Ribose 5-phosphate + D-Xylulose 5-phosphate <-> Glyceraldehyde 3-phosphate + Sedoheptulose 7-phosphate | cytosol | 2.2.1.1 | WP_087022963.1 | -
Transaldolase | Glyceraldehyde 3-phosphate + Sedoheptulose 7-phosphate <-> D-Erythrose 4-phosphate + D-Fructose 6-phosphate | cytosol | 2.2.1.2 | WP_087022961.1 | -
Transketolase | D-Erythrose 4-phosphate + D-Xylulose 5-phosphate <-> D-Fructose 6-phosphate + Glyceraldehyde 3-phosphate | cytosol | 2.2.1.1 | WP_087022963.1 | -

Subsystem: Pentose phosphate pathway